Pyrimidine degradation in Aromatoleum aromaticum EbN1

Genome GCF_000025965.1 (Betaproteobacteria); 5 of 7 orthologous groups present.

- PncA, Ureidoacrylate amidohydrolase (COG1335; EC 3.5.1.110): EBN1_RS17475 (WP_011239301.1, 180 aa)
- RidA, Enamine deaminase RidA (COG0251; EC 3.5.99.10): EBN1_RS05875 (WP_011237003.1, 130 aa), EBN1_RS06405 (WP_011237115.1, 126 aa), EBN1_RS22700 (WP_011254958.1, 139 aa)
- NfnB, Malonic semialdehyde reductase (COG0778; EC 1.1.1.298): EBN1_RS11335 (WP_011238097.1, 250 aa), EBN1_RS20285 (WP_011239857.1, 357 aa)
- YdfG, 3-hydroxy acid dehydrogenase (COG4221; 1.1.1.298;EC 1.1.1.381): EBN1_RS12565 (WP_011238333.1, 243 aa), EBN1_RS19495 (WP_011239708.1, 245 aa)
- RutF, NADH-flavin reductase (COG1853; EC 1.5.1.42): EBN1_RS07610 (WP_041645995.1, 166 aa)
Not found in this genome: SsuD (COG2141), UraA (COG2233)
